MapMan bin: Nucleotide metabolism > pyrimidines > catabolism > 5'-nucleotidase
Species: Acer truncatum
Database: MapMan bin assignment (PLAZA 5.0)
Identifier: 6.2.4.1
Parent bin: Nucleotide metabolism > pyrimidines > catabolism

Genes assigned to this bin (1):
- Atru.chr12.1084
